L-phenylalanine biosynthesis in Georgenia yuyongxinii

Class: Amino-acid biosynthesis. Proteins placed by automatic annotation (unreviewed entries).

Sub-pathway: phenylpyruvate from prephenate
Step 1 of 1: prephenate dehydratase (EC 4.2.1.51). Genes: pheA (FJ693_00480, A0A552WXW7), pheA (FJ693_02015, A0A552WY88)
  prephenate + H(+) = 3-phenylpyruvate + CO2 + H2O [RHEA:21648]
